Organism: Arabidopsis lyrata. PlantSEED functional roles with their genes and reactions; genes were assigned by protein similarity to curated Arabidopsis enzymes.

Inorganic pyrophosphatase (EC 3.6.1.1)
  genes: 483853, 878361, 485748, 490426, 480728, 358655, 487781
  H2O + PPi => 2 Phosphate + H+
Pyrophosphate-energized proton pump (EC 3.6.1.1)
  genes: 477059, 889071, 888959
  H2O + PPi => 2 Phosphate + H+
UTP--glucose-1-phosphate uridylyltransferase (EC 2.7.7.9)
  genes: 909725, 477571
  UTP + H+ + Glucose-1-phosphate <=> PPi + UDP-glucose
UDP-glucose 4-epimerase (EC 5.1.3.2)
  genes: 471431, 888609, 475030, 492472, 892971, 911410
  UDP-glucose <=> UDP-galactose
Phosphoglucomutase (EC 5.4.2.2)
  genes: 894891, 472576, 495247
  Glucose-1-phosphate <=> alpha-D-Glucose 6-phosphate
Sucrose synthase (EC 2.4.1.13)
  genes: 910122, 484788, 316284, 494980, 493691, 490342
  UDP-glucose + beta-D-Fructose <=> UDP + H+ + Sucrose

PlantSEED subsystem: UDP-glucose and UDP-galactose biosynthesis.
Class: Carbohydrates